One subsystem of Lelliottia_amnigena_S31_bc31_testmultiplegenomes (TheMEMOLab/SalmonMicrobialGenomeAtlas_SMGA), a genome-scale metabolic model of Lelliottia amnigena: 7 reactions and 10 genes.
The model file names no subsystems; reactions are grouped by the subsystem or pathway that their identifiers have in BiGG, VMH, KEGG or MetaCyc, so a group may be only a fragment of its pathway.

- H+ + L-Alanine + Pimeloyl-CoA -> CO2 + Coenzyme A + 8-Amino-7-oxononanoate in the cytosol. 6 Carboxyhexanoyl CoA L alanine C carboxyhexanoyltransferase decarboxylating (EC 2.3.1.47), encoded by Lelliottia_amnigena_S31_bc31__testmultiplegenomes.RAST.CDS.6102 or Lelliottia_amnigena_S31_bc31__testmultiplegenomes.RAST.CDS.6101.
- S-Adenosyl-L-methionine + 8-Amino-7-oxononanoate <-> S-Adenosyl-4-methylthio-2-oxobutanoate + 7,8-Diaminononanoate in the cytosol. S Adenosyl L methionine 8 amino 7 oxononanoate aminotransferase (EC 2.6.1.62), encoded by Lelliottia_amnigena_S31_bc31__testmultiplegenomes.RAST.CDS.6104.
- ATP + CO2 + 7,8-Diaminononanoate -> 3 H+ + ADP + Phosphate + Dethiobiotin in the cytosol. 7 8 Diaminononanoate carbon dioxide cyclo ligase (EC 6.3.3.3), encoded by Lelliottia_amnigena_S31_bc31__testmultiplegenomes.RAST.CDS.5212 or Lelliottia_amnigena_S31_bc31__testmultiplegenomes.RAST.CDS.6097.
- H+ + Nicotinamide adenine dinucleotide phosphate - reduced + D-biotin d-sulfoxide -> H2O + Nicotinamide adenine dinucleotide phosphate + Biotin in the cytosol. Biotin sulfoxide reductase, encoded by (Lelliottia_amnigena_S31_bc31__testmultiplegenomes.RAST.CDS.1822 or Lelliottia_amnigena_S31_bc31__testmultiplegenomes.RAST.CDS.1821) or (Lelliottia_amnigena_S31_bc31__testmultiplegenomes.RAST.CDS.1821 or Lelliottia_amnigena_S31_bc31__testmultiplegenomes.RAST.CDS.1822).
- ATP + Biotin -> Diphosphate + Biotinyl 5 AMP in the cytosol. biotin CoA ligase AMP forming (EC 6.2.1.11, 6.3.4.10, 6.3.4.11), encoded by Lelliottia_amnigena_S31_bc31__testmultiplegenomes.RAST.CDS.2560.
- Biotinyl 5 AMP + Apocarboxylase (Lys residue) <-> H+ + AMP + Holocarboxylase (biotin covalent bound to Lys residue of apoC) in the cytosol. Biotinyl 5 AMP apo carboxylase ligase AMP forming (EC 6.3.4.10, 6.3.4.11, 6.3.4.15), encoded by Lelliottia_amnigena_S31_bc31__testmultiplegenomes.RAST.CDS.2560.
- H2O + O-[S-(6-methoxycarbonylhexanoyl)pantetheine-4'-phosphoryl]-L-serine(1-) residue <-> Methanol + 7-Hydroxy-7-oxoheptanoyl-[acyl-carrier protein] in the cytosol. pimelyl acyl carrier protein methyl ester hydrolase (EC 3.1.1.85), encoded by Lelliottia_amnigena_S31_bc31__testmultiplegenomes.RAST.CDS.2769 or Lelliottia_amnigena_S31_bc31__testmultiplegenomes.RAST.CDS.2768.

Genes: Lelliottia_amnigena_S31_bc31__testmultiplegenomes.RAST.CDS.2560, Lelliottia_amnigena_S31_bc31__testmultiplegenomes.RAST.CDS.5212, Lelliottia_amnigena_S31_bc31__testmultiplegenomes.RAST.CDS.6097, Lelliottia_amnigena_S31_bc31__testmultiplegenomes.RAST.CDS.6102, Lelliottia_amnigena_S31_bc31__testmultiplegenomes.RAST.CDS.6101, Lelliottia_amnigena_S31_bc31__testmultiplegenomes.RAST.CDS.6104, Lelliottia_amnigena_S31_bc31__testmultiplegenomes.RAST.CDS.1822, Lelliottia_amnigena_S31_bc31__testmultiplegenomes.RAST.CDS.1821, Lelliottia_amnigena_S31_bc31__testmultiplegenomes.RAST.CDS.2769, Lelliottia_amnigena_S31_bc31__testmultiplegenomes.RAST.CDS.2768

Subsystem: Biotin metabolism